Organism: Selaginella moellendorffii
Source: MapMan bin assignment (PLAZA 5.0)

Genes assigned to this bin (1):
- SMO201G0179

MapMan bin: Photosynthesis > photophosphorylation > photosystem II > assembly > assembly factor (TerC)
Identifier: 1.1.1.3.17
Parent bin: Photosynthesis > photophosphorylation > photosystem II > assembly
